Monobactam biosynthesis - Aurantivibrio infirmus 4NH20-0068
KEGG pathway aif00261
Organism: Aurantivibrio infirmus 4NH20-0068
Projected from a reference pathway through KEGG orthologs, so not all of it need apply to this organism.
Only part of this genome's gene assignments is listed here.
Class: Metabolism > Biosynthesis of other secondary metabolites

Reactions
- Sulfate => Adenylyl sulfate. ATP + Sulfate <=> Diphosphate + Adenylyl sulfate (R00529, EC 2.7.7.4). Catalysed by sulfate adenylyltransferase subunit 2: cysD (NBRC116181_12510).
- (2S,4S)-4-Hydroxy-2,3,4,5-tetrahydrodipicolinate => 2,3,4,5-Tetrahydrodipicolinate. 2,3,4,5-Tetrahydrodipicolinate + NAD+ + H2O <=> (2S,4S)-4-Hydroxy-2,3,4,5-tetrahydrodipicolinate + NADH + H+ (R04198, EC 1.17.1.8). Catalysed by 4-hydroxy-tetrahydrodipicolinate reductase: dapB (NBRC116181_29430).
- (2S,4S)-4-Hydroxy-2,3,4,5-tetrahydrodipicolinate => 2,3,4,5-Tetrahydrodipicolinate. 2,3,4,5-Tetrahydrodipicolinate + NADP+ + H2O <=> (2S,4S)-4-Hydroxy-2,3,4,5-tetrahydrodipicolinate + NADPH + H+ (R04199, EC 1.17.1.8). Catalysed by 4-hydroxy-tetrahydrodipicolinate reductase: dapB.
